Lipopolysaccharide biosynthesis in Citreimonas salinaria

Class: Bacterial outer membrane biogenesis. Proteins placed by automatic annotation (unreviewed entries).

Member: 3-deoxy-8-phosphooctulonate synthase (EC 2.5.1.55). Genes: kdsA (SAMN05444340_11423, A0A1H3LRP6)
  D-arabinose 5-phosphate + phosphoenolpyruvate + H2O = 3-deoxy-alpha-D-manno-2-octulosonate-8-phosphate + phosphate [RHEA:14053]
